Cationic antimicrobial peptide (CAMP) resistance - Janthinobacterium svalbardensis
KEGG pathway jsv01503
Organism: Janthinobacterium svalbardensis (Prokaryotes > Bacteria > Betaproteobacteria > Janthinobacterium)
The steps and any description are KEGG's general ones. This genome's genes are matched to them by orthology.
Class: Human Diseases > Drug resistance: antimicrobial

Interactions and regulation (reference wiring, genes placed by orthology):
  Key: -> activation, -| inhibition, => induced expression, =| repressed expression, --- binding, -+- dissociation, ..> indirect effect, -/- lost interaction, ... state change.
  CNX70_09165 [acrA] group (CNX70_09165 [acrA], CNX70_22060 [acrA], CNX70_24355 [acrA], CNX70_24920 [acrA]) --- CNX70_09170 [acrB] group (CNX70_09170 [acrB], CNX70_22055 [acrB], CNX70_24360 [acrB], CNX70_24925 [acrB])
  the complex of CNX70_09165 [acrA] group + CNX70_09170 [acrB] group --- CNX70_11730 [tolC]/CNX70_26795 [tolC]
  CNX70_13605 [lpxA] -> KDO2-lipid A

Genes:
  CNX70_22180: glycosyltransferase [K10012; EC 2.4.2.53]
  CNX70_22195: xylanase [K13014; EC 3.5.1.-]
  CNX70_25025: N-acetylmuramoyl-L-alanine amidase [K01448; EC 3.5.1.28]
  CNX70_20080: serine peptidase [K04771; EC 3.4.21.107]
  CNX70_20730: trypsin [K04771; EC 3.4.21.107]
  CNX70_22865: peptidase [K04771; EC 3.4.21.107]
  CNX70_04815: disulfide bond formation protein DsbA [K03673; EC 1.8.4.15]
  CNX70_08295: disulfide bond formation protein DsbA [K03673; EC 1.8.4.15]
  CNX70_11565: peptidylprolyl isomerase [K03767; EC 5.2.1.8]
  CNX70_09165: efflux transporter periplasmic adaptor subunit [K03585]
  CNX70_22060: efflux transporter periplasmic adaptor subunit [K03585]
  CNX70_24355: efflux transporter periplasmic adaptor subunit [K03585]
  CNX70_24920: efflux transporter periplasmic adaptor subunit [K03585]
  CNX70_09170: acriflavin resistance protein [K18138]
  CNX70_22055: hydrophobe/amphiphile efflux-1 family RND transporter [K18138]
  CNX70_24360: RND transporter [K18138]
  CNX70_24925: nodulation protein NolG [K18138]
  CNX70_11730: type I secretion protein TolC [K12340]
  CNX70_26795: channel protein TolC [K12340]
  CNX70_13605: acyl-[acyl-carrier-protein]--UDP-N-acetylglucosamine O-acyltransferase [K00677; EC 2.3.1.129]
